A KEGG organism pathway
Organism: Rubrobacter tropicus (Prokaryotes > Bacteria > Actinomycetota > Rubrobacter)
Genes are placed on KEGG's reference pathway by orthology. The organism may not use every step.

## Genes
  GBA63_17205: hypothetical protein [K02851; EC 2.7.8.33, 2.7.8.35]

This pathway is O-Antigen repeat unit biosynthesis - Rubrobacter tropicus.
KEGG pathway rub00542
Class: Metabolism > Glycan biosynthesis and metabolism

O-antigen is a repetitive glycan polymer synthesized as the most variable part in the lipopolysaccharide (LPS) biosynthesis (map00541). Structural diversity of O-antigen repeat units results from genetic diversity as summarized here for completely sequenced Escherichia coli genomes, many of which are for pathogenic strains.
